A KEGG organism pathway
Organism: Sphingomonas taxi (Prokaryotes > Bacteria > Alphaproteobacteria > Sphingomonas)
Derived from the reference map by orthology, which does not show that the pathway is active here.

[Reaction sequence 1 (genes listed for only part of it)]
(1) Hydroxyproline <=> cis-4-Hydroxy-D-proline (R03296, EC 5.1.1.8). Catalysed by 4-hydroxyproline epimerase: MC45_12595.
(2) cis-4-Hydroxy-D-proline => 1-Pyrroline-4-hydroxy-2-carboxylate. Reaction R11428. No gene is listed for this step.
(3) 1-Pyrroline-4-hydroxy-2-carboxylate => 2,5-Dioxopentanoate. 1-Pyrroline-4-hydroxy-2-carboxylate + H2O <=> 2,5-Dioxopentanoate + Ammonia (R02280, EC 3.5.4.22). Catalysed by 1-pyrroline-4-hydroxy-2-carboxylate deaminase: MC45_12600.
(4) 2,5-Dioxopentanoate => 2-Oxoglutarate. 2,5-Dioxopentanoate + NADP+ + H2O <=> 2-Oxoglutarate + NADPH + H+ (R00264, EC 1.2.1.26). Catalysed by 2,5-dioxopentanoate dehydrogenase: MC45_10350.

[Further reactions]
  D-Arginine => 5-Guanidino-2-oxopentanoate. D-Arginine + Acceptor + H2O <=> 5-Guanidino-2-oxopentanoate + Ammonia + Reduced acceptor (R11018, EC 1.4.99.6). Catalysed by D-arginine dehydrogenase: MC45_05645.
  L-Arginine <=> D-Arginine (R00567, EC 5.1.1.10). Catalysed by amino-acid racemase: MC45_07275.
  L-Alanine <=> D-Alanine (R00401, EC 5.1.1.1). Catalysed by alanine racemase: MC45_10335.
  L-Glutamine <=> D-Glutamine (R00579, EC 5.1.1.10). Catalysed by amino-acid racemase: MC45_07275.
  D-Glutamine => D-Glutamate. D-Glutamine + H2O <=> D-Glutamate + Ammonia (R01579, EC 3.5.1.2). Catalysed by glutaminase: MC45_01025; phosphoribosylformylglycinamidine synthase subunit PurQ / glutaminase: MC45_11685.
  D-Glutamate => UDP-N-acetylmuramoyl-L-alanyl-D-glutamate. ATP + UDP-N-acetylmuramoyl-L-alanine + D-Glutamate <=> ADP + Orthophosphate + UDP-N-acetylmuramoyl-L-alanyl-D-glutamate (R02783, EC 6.3.2.9). Catalysed by UDP-N-acetylmuramoylalanine--D-glutamate ligase: MC45_09255.
  L-Glutamate <=> D-Glutamate (R00260, EC 5.1.1.3). Catalysed by glutamate racemase: MC45_12825.
  L-Serine <=> D-Serine (R00589, EC 5.1.1.10). Catalysed by amino-acid racemase: MC45_07275.
  L-Ornithine <=> D-Ornithine (R00672, EC 5.1.1.10). Catalysed by amino-acid racemase: MC45_07275.
  L-Cysteine <=> D-Cysteine (R00903, EC 5.1.1.10). Catalysed by amino-acid racemase: MC45_07275.
  LL-2,6-Diaminoheptanedioate <=> meso-2,6-Diaminoheptanedioate (R02735, EC 5.1.1.7). Catalysed by diaminopimelate epimerase: MC45_15730.
  meso-2,6-Diaminoheptanedioate => L-Lysine. meso-2,6-Diaminoheptanedioate <=> L-Lysine + CO2 (R00451, EC 4.1.1.20). Catalysed by diaminopimelate decarboxylase: MC45_03810, MC45_13325.
  L-Lysine <=> D-Lysine (R00460, EC 5.1.1.10). Catalysed by amino-acid racemase: MC45_07275.

[Compounds on the reference map, across all species]
Pyruvate; L-Glutamate; 2-Oxoglutarate; Oxaloacetate; Glycine; L-Alanine; L-Lysine; L-Aspartate; L-Arginine; L-Glutamine; L-Serine; L-Methionine; L-Ornithine; L-Phenylalanine; Acetaldehyde; L-Cysteine; D-Alanine; Putrescine; L-Histidine; L-Proline; Phenylpyruvate; L-Threonine; D-Glutamate; D-Aspartate; 5-Aminopentanoate; 2,5-Dioxopentanoate; D-Ornithine; N-Acetyl-L-glutamate; LL-2,6-Diaminoheptanedioate; meso-2,6-Diaminoheptanedioate; UDP-N-acetylmuramoyl-L-alanyl-D-glutamate; D-Lysine; D-Serine; D-Proline; D-Arginine; D-Cysteine; D-Glutamine; D-Threonine; D-Methionine; D-Alanyl-D-alanine; 5-Amino-2-oxopentanoic acid; Hydroxyproline; 4-Methylthio-2-oxobutanoic acid; Bacitracin; Cadaverine; D-Lombricine; 5-Oxo-D-proline; D-Phenylalanine; N-Phospho-D-lombricine; 6-Amino-2-oxohexanoate; 2-Amino-4-oxopentanoic acid; cis-4-Hydroxy-D-proline; 1-Pyrroline-2-carboxylate; 5-Guanidino-2-oxopentanoate; 5-D-Glutamyl-D-glutamyl-peptide; (2R,4S)-2,4-Diaminopentanoate; O-D-Alanyl-poly(ribitol phosphate); 1-Pyrroline-4-hydroxy-2-carboxylate; D-Alanyl-alanyl-poly(glycerolphosphate); (2R,5S)-2,5-Diaminohexanoate; N-Acetyl-D-phenylalanine; 2-Amino-5-oxohexanoate; Linatine; 2-Oxo-4-hydroxy-5-aminovalerate; Pyrrole-2-carboxylate; D-Histidine; Staphylopine; (2S)-2-Amino-4-{[(1R)-1-carboxy-2-(1H-imidazol-4-yl)ethyl]amino}butanoate; N-Acetyl-D-glutamate

Name of this pathway: D-Amino acid metabolism - Sphingomonas taxi
KEGG pathway stax00470
Class: Metabolism > Metabolism of other amino acids

[Related pathways]
  Glycolysis / Gluconeogenesis; Citrate cycle (TCA cycle); Alanine, aspartate and glutamate metabolism; Glycine, serine and threonine metabolism; Cysteine and methionine metabolism; Lysine biosynthesis; Lysine degradation; Arginine and proline metabolism; Histidine metabolism; Phenylalanine metabolism; Peptidoglycan biosynthesis; Pyruvate metabolism
